Photosynthesis > photophosphorylation > photosystem II > repair and reassembly cycle > protease (FtsH2/8)
Musa acuminata, MapMan bin assignment (PLAZA 5.0)

Identifier: 1.1.1.4.2
Parent bin: Photosynthesis > photophosphorylation > photosystem II > repair and reassembly cycle

Genes assigned to this bin (2):
- Ma04_g16630
- Ma07_g04680
